One subsystem of Gut microbiome atlas model msp_0701, a genome-scale metabolic model of unclassified Pseudoflavonifractor (metagenomic species pangenome msp_0701): 9 reactions.
The model file names no subsystems; reactions are grouped by the subsystem or pathway that their identifiers have in BiGG, VMH, KEGG or MetaCyc, so a group may be only a fragment of its pathway.

reaction | equation | compartment | EC | gene rule | PMID
Butanoyl-CoA:orthophosphate butanoyltransferase | Phosphate + H+ + Butyryl-CoA <-> CoA + Butanoylphosphate | cytosol | 2.3.1.19 | - | -
ATP:butyrate 1-phosphotransferase | ADP + Butanoylphosphate -> ATP + H+ + Butyrate | cytosol | 2.7.2.7 | - | -
4-Hydroxybutanoate:NAD+ oxidoreductase | NADH + H+ + 4-Oxobutanoate -> NAD + 4-Hydroxybutanoate | cytosol | 1.1.1.61 | - | -
acetyl-CoA: 4-hydroxybutanoate CoA transferase | Acetyl-CoA + 4-Hydroxybutanoate <-> Acetate + 4-Hydroxybutyryl-CoA | cytosol | 2.8.3.- | - | -
Butanoyl-CoA:acetate CoA-transferase | Acetate + Butyryl-CoA -> Acetyl-CoA + Butyrate | cytosol | 2.8.3.8 | - | -
4-hydroxybutyryl-CoA dehydratase | 4-Hydroxybutyryl-CoA <-> H2O + 3-Butenoyl-CoA | cytosol | 4.2.1.120 | - | -
Vinylacetyl-CoA delta3-delta2-isomerase | 3-Butenoyl-CoA <-> Crotonyl-CoA | cytosol | 5.3.3.3 | - | -
rxn02527 | NADH + H+ + Butanal -> NAD + n-Butanol | cytosol | 1.1.1.- | - | -
rxn02528 | NADPH + H+ + Butanal <-> NADP + n-Butanol | cytosol | 1.1.1.- | - | -

Subsystem: Butanoate metabolism